DTTP biosynthesis in Pleomorphomonas diazotrophica

Class: Pyrimidine metabolism. Proteins placed by automatic annotation (unreviewed entries).

Member: thymidylate synthase (EC 2.1.1.45). Genes: thyA (CXZ10_01395, A0A1I4VFQ5)
  dUMP + (6R)-5,10-methylene-5,6,7,8-tetrahydrofolate = 7,8-dihydrofolate + dTMP [RHEA:12104]
